Pyrimidine degradation in Neptuniibacter halophilus LMG 25378

Genome GCF_030295765.1 (Gammaproteobacteria); 6 of 7 orthologous groups present.

- SsuD, Pyrimidine monooxygenase RutA (COG2141; EC 1.14.99.46): QUD59_RS15425 (WP_286238064.1, 334 aa), QUD59_RS17915 (WP_286238639.1, 335 aa)
  (1) uracil + FMNH2 + NADH + O2 = (Z)-3-ureidoacrylate + FMN + NAD(+) + H2O + H(+). (2) thymine + FMNH2 + NADH + O2 = (Z)-2-methylureidoacrylate + FMN + NAD(+) + H2O + H(+)
- PncA, Ureidoacrylate amidohydrolase (COG1335; EC 3.5.1.110): QUD59_RS00775 (WP_286238912.1, 181 aa), QUD59_RS08370 (WP_286240785.1, 181 aa), QUD59_RS10740 (WP_286236980.1, 184 aa)
  (1) (Z)-3-ureidoacrylate + H2O + H(+) = (Z)-3-aminoacrylate + NH4(+) + CO2. (2) (Z)-2-methylureidoacrylate + H2O + H(+) = (Z)-2-methylaminoacrylate + NH4(+) + CO2
- RidA, Enamine deaminase RidA (COG0251; EC 3.5.99.10): QUD59_RS01655 (WP_286239163.1, 129 aa), QUD59_RS02800 (WP_286239441.1, 127 aa), QUD59_RS02810 (WP_286239445.1, 115 aa), QUD59_RS14480 (WP_286237842.1, 127 aa)
  (1) 2-iminobutanoate + H2O = 2-oxobutanoate + NH4(+). (2) 2-iminopropanoate + H2O = pyruvate + NH4(+)
- NfnB, Malonic semialdehyde reductase (COG0778; EC 1.1.1.298): QUD59_RS00800 (WP_286238918.1, 229 aa), QUD59_RS09230 (WP_286236618.1, 245 aa), QUD59_RS12840 (WP_286237461.1, 185 aa), QUD59_RS13725 (WP_286237674.1, 205 aa)
  3-hydroxypropanoate + NADP(+) = 3-oxopropanoate + NADPH + H(+)
- RutF, NADH-flavin reductase (COG1853; EC 1.5.1.42): QUD59_RS02140 (WP_286239284.1, 314 aa), QUD59_RS03015 (WP_286239497.1, 310 aa), QUD59_RS06300 (WP_286240282.1, 205 aa)
  FMNH2 + NAD(+) = FMN + NADH + 2 H(+)
- UraA, Xanthine/uracil permease (COG2233): QUD59_RS18085 (WP_286238676.1, 428 aa)
Not found in this genome: YdfG (COG4221)
